A KEGG organism pathway
Organism: Moraxella nasibovis (Prokaryotes > Bacteria > other Gammaproteobacteria > Moraxella)
Derived from the reference map by orthology, which does not show that the pathway is active here.

## Reaction sequence 1
(1) L-Glutamate => L-Glutamyl-tRNA(Glu). tRNA(Glu) + L-Glutamate + ATP <=> L-Glutamyl-tRNA(Glu) + Diphosphate + AMP (R05578, EC 6.1.1.17). Catalysed by glutamyl-tRNA synthetase: gltX (LU290_09565).
(2) L-Glutamyl-tRNA(Glu) => (S)-4-Amino-5-oxopentanoate. L-Glutamyl-tRNA(Glu) + NADPH + H+ <=> (S)-4-Amino-5-oxopentanoate + tRNA(Glu) + NADP+ (R04109, EC 1.2.1.70). Catalysed by glutamyl-tRNA reductase: hemA (LU290_01430).
(3) (S)-4-Amino-5-oxopentanoate => 5-Aminolevulinate. 5-Aminolevulinate <=> (S)-4-Amino-5-oxopentanoate (R02272, EC 5.4.3.8). Catalysed by glutamate-1-semialdehyde 2,1-aminomutase: hemL (LU290_09250).
(4) 5-Aminolevulinate => Porphobilinogen. 2 5-Aminolevulinate <=> Porphobilinogen + 2 H2O (R00036, EC 4.2.1.24). Catalysed by porphobilinogen synthase: hemB (LU290_08105).
(5) Porphobilinogen => Hydroxymethylbilane. 4 Porphobilinogen + H2O <=> Hydroxymethylbilane + 4 Ammonia (R00084, EC 2.5.1.61). Catalysed by hydroxymethylbilane synthase: hemC (LU290_10355).
(6) Hydroxymethylbilane => Uroporphyrinogen III. Hydroxymethylbilane <=> Uroporphyrinogen III + H2O (R03165, EC 4.2.1.75). Catalysed by uroporphyrinogen-III synthase: LU290_10360.
(7) Uroporphyrinogen III => Coproporphyrinogen III. Uroporphyrinogen III <=> Coproporphyrinogen III + 4 CO2 (R03197, EC 4.1.1.37). Catalysed by uroporphyrinogen decarboxylase: hemE (LU290_03880).
(8) Coproporphyrinogen III => Protoporphyrinogen IX. Coproporphyrinogen III + Oxygen <=> Protoporphyrinogen IX + 2 CO2 + 2 H2O (R03220, EC 1.3.3.3). Catalysed by coproporphyrinogen III oxidase: hemF (LU290_02265). Alternatively: Coproporphyrinogen III + 2 S-Adenosyl-L-methionine <=> Protoporphyrinogen IX + 2 CO2 + 2 L-Methionine + 2 5'-Deoxyadenosine (R06895, EC 1.3.98.3). Catalysed by oxygen-independent coproporphyrinogen III oxidase: hemN (LU290_01280).
(9) Protoporphyrinogen IX => Protoporphyrin. Protoporphyrinogen IX + 3 Acceptor <=> Protoporphyrin + 3 Reduced acceptor (R12605, EC 1.3.99.-). Catalysed by protoporphyrinogen IX oxidase: hemJ (LU290_02480).
(10) Protoporphyrin => Heme. Protoporphyrin + Fe2+ <=> Heme + 2 H+ (R00310, EC 4.98.1.1). Catalysed by protoporphyrin/coproporphyrin ferrochelatase: hemH (LU290_07395).

## Reaction sequence 2
(1) L-Glutamyl-tRNA(Glu) => (S)-4-Amino-5-oxopentanoate. Reaction R04109 (hemA), as in step 2 of reaction sequence 1.
(2) (S)-4-Amino-5-oxopentanoate => 5-Aminolevulinate. Reaction R02272 (hemL), as in step 3 of reaction sequence 1.
(3) 5-Aminolevulinate => Porphobilinogen. Reaction R00036 (hemB), as in step 4 of reaction sequence 1.
(4) Porphobilinogen => Hydroxymethylbilane. Reaction R00084 (hemC), as in step 5 of reaction sequence 1.
(5) Hydroxymethylbilane => Uroporphyrinogen III. Reaction R03165 (LU290_10360), as in step 6 of reaction sequence 1.
(6) Uroporphyrinogen III => Precorrin 2. 2 S-Adenosyl-L-methionine + Uroporphyrinogen III <=> 2 S-Adenosyl-L-homocysteine + Precorrin 2 (R03194, EC 2.1.1.107). Catalysed by uroporphyrin-III C-methyltransferase / precorrin-2 dehydrogenase / sirohydrochlorin ferrochelatase: cysG (LU290_03960).
(7) Precorrin 2 => Sirohydrochlorin. Precorrin 2 + NAD+ <=> Sirohydrochlorin + NADH + H+ (R03947, EC 1.3.1.76). Catalysed by uroporphyrin-III C-methyltransferase / precorrin-2 dehydrogenase / sirohydrochlorin ferrochelatase: cysG.
(8) Sirohydrochlorin => Siroheme. Siroheme + 2 H+ <=> Fe2+ + Sirohydrochlorin (R02864, EC 4.99.1.4). Catalysed by uroporphyrin-III C-methyltransferase / precorrin-2 dehydrogenase / sirohydrochlorin ferrochelatase: cysG.

## Further reactions
  Coproporphyrin III => Fe-coproporphyrin III. Fe-coproporphyrin III + 2 H+ <=> Coproporphyrin III + Fe2+ (R11329, EC 4.99.1.9). Catalysed by protoporphyrin/coproporphyrin ferrochelatase: hemH.
  Uroporphyrinogen I => Coproporphyrinogen I. Uroporphyrinogen I <=> Coproporphyrinogen I + 4 CO2 (R04972, EC 4.1.1.37). Catalysed by uroporphyrinogen decarboxylase: hemE.
  Fe2+ => Fe3+. Oxygen + 4 Fe2+ + 4 H+ <=> 4 Fe3+ + 2 H2O (R00078, EC 1.16.3.1). Catalysed by bacterioferritin: bfr (LU290_05875), bfr (LU290_05880).
  Heme => Biliverdin-IX-delta + Fe2+. Heme + 3 Reduced acceptor + 3 Oxygen <=> Biliverdin-IX-delta + CO + Fe2+ + 3 Acceptor + 3 H2O (R11816, EC 1.14.99.58). Catalysed by heme oxygenase (biliverdin-IX-beta and delta-forming): LU290_00775.
  Heme => Biliverdin-IX-beta + Fe2+. Heme + 3 Reduced acceptor + 3 Oxygen <=> Biliverdin-IX-beta + CO + Fe2+ + 3 Acceptor + 3 H2O (R11817, EC 1.14.99.58). Catalysed by heme oxygenase (biliverdin-IX-beta and delta-forming): LU290_00775.

This pathway is Porphyrin metabolism - Moraxella nasibovis.
KEGG pathway mnj00860
Class: Metabolism > Metabolism of cofactors and vitamins

## Modules complete in this genome
  Heme biosynthesis, plants and bacteria, glutamate => heme (M00121)
  Siroheme biosynthesis, glutamyl-tRNA => siroheme (M00846)
